Organism: Sphingobium wenxiniae LL03. Proteins placed by automatic annotation (unreviewed entries).

Sub-pathway: S-adenosyl-L-methionine from L-methionine
Step 1 of 1: methionine adenosyltransferase (EC 2.5.1.6). Genes: metK (L485_19265, T0GB80)
  L-methionine + ATP + H2O = S-adenosyl-L-methionine + phosphate + diphosphate [RHEA:21080]

Pathway: S-adenosyl-L-methionine biosynthesis (amino-acid biosynthesis) in Sphingobium wenxiniae LL03.
